Riboflavin biosynthesis in Luteimicrobium xylanilyticum

Class: Cofactor biosynthesis. Proteins placed by automatic annotation (unreviewed entries).

Sub-pathway: 2-hydroxy-3-oxobutyl phosphate from D-ribulose 5-phosphate
Step 1 of 1: 3,4-dihydroxy-2-butanone-4-phosphate synthase (EC 4.1.99.12); GTP cyclohydrolase II (EC 3.5.4.25). Genes: ribA (KDY119_01834, A0A5P9QB70)
  D-ribulose 5-phosphate = (2S)-2-hydroxy-3-oxobutyl phosphate + formate + H(+) [RHEA:18457]
  GTP + 4 H2O = 2,5-diamino-6-hydroxy-4-(5-phosphoribosylamino)-pyrimidine + formate + 2 phosphate + 3 H(+) [RHEA:23704]

Sub-pathway: 5-amino-6-(D-ribitylamino)uracil from GTP
Step 2 of 4: diaminohydroxyphosphoribosylaminopyrimidine deaminase (EC 3.5.4.26); 5-amino-6-(5-phosphoribosylamino)uracil reductase (EC 1.1.1.193). Genes: ribD (KDY119_01836, A0A5P9QA71)
  2,5-diamino-6-hydroxy-4-(5-phosphoribosylamino)-pyrimidine + H2O + H(+) = 5-amino-6-(5-phospho-D-ribosylamino)uracil + NH4(+) [RHEA:21868]
  5-amino-6-(5-phospho-D-ribitylamino)uracil + NADP(+) = 5-amino-6-(5-phospho-D-ribosylamino)uracil + NADPH + H(+) [RHEA:17845]

Sub-pathway: riboflavin from 2-hydroxy-3-oxobutyl phosphate and 5-amino-6-(D-ribitylamino)uracil
Step 1 of 2: 6,7-dimethyl-8-ribityllumazine synthase (EC 2.5.1.78). Genes: ribH (KDY119_01833, A0A5P9QA39)
  (2S)-2-hydroxy-3-oxobutyl phosphate + 5-amino-6-(D-ribitylamino)uracil = 6,7-dimethyl-8-(1-D-ribityl)lumazine + phosphate + 2 H2O + H(+) [RHEA:26152]
